L-lysine degradation via saccharopine pathway in Flavivirga rizhaonensis

Class: Amino-acid degradation. Proteins placed by automatic annotation (unreviewed entries).

Sub-pathway: glutaryl-CoA from L-lysine
Step 6 of 6: dihydrolipoyllysine-residue succinyltransferase (EC 2.3.1.61). Genes: odhB (EM932_11475, A0A4V3P4Q3)
  N(6)-[(R)-dihydrolipoyl]-L-lysyl-[protein] + succinyl-CoA = N(6)-[(R)-S(8)-succinyldihydrolipoyl]-L-lysyl-[protein] + CoA [RHEA:15213]
